Peroxisomal fatty acid beta-oxidation in Aspergillus versicolor CBS 583.65

Class: Lipid metabolism. Proteins placed by automatic annotation (unreviewed entries).

Member: acyl-CoA oxidase (EC 1.3.3.6). Genes: ASPVEDRAFT_308436 (A0A1L9PWU6), ASPVEDRAFT_155065 (A0A1L9Q0D4)
  a 2,3-saturated acyl-CoA + O2 = a (2E)-enoyl-CoA + H2O2 [RHEA:38959]
